Fructose and mannose metabolism in Populus trichocarpa
Subsystem of Path2Models BMID000000140833, a genome-scale metabolic model of Populus trichocarpa. It holds 19 reactions and 64 genes.
The model assigns no subsystems; reactions are grouped by the KEGG pathway of their KEGG reaction, so a group may be only a fragment of its pathway. Arrows are two-way because the pipeline did not curate directions.

- D-fructofuranose 1,6-bisphosphate(4-) <=> D-glyceraldehyde 3-phosphate + glycerone phosphate in the intracellular. D-fructose-1,6-bisphosphate D-glyceraldehyde-3-phosphate-lyase (glycerone-phosphate-forming) (EC 4.1.2.13), encoded by POPTR_578574 or POPTR_708143 or POPTR_713130 or POPTR_744909 or POPTR_802978 or POPTR_822107 or POPTR_832739 or POPTR_833033 or POPTR_836979.
- glycerone phosphate <=> D-glyceraldehyde 3-phosphate in the intracellular. D-glyceraldehyde-3-phosphate aldose-ketose-isomerase (EC 5.3.1.1), encoded by POPTR_558071 or POPTR_656103 or POPTR_713199 or POPTR_721810 or POPTR_724697 or POPTR_815347.
- D-glyceraldehyde + glycerone phosphate <=> D-fructofuranose 1-phosphate(2-) in the intracellular. D-Fructose 1-phosphate D-glyceraldehyde-3-phosphate-lyase (EC 4.1.2.13), encoded by POPTR_578574 or POPTR_708143 or POPTR_713130 or POPTR_744909 or POPTR_802978 or POPTR_822107 or POPTR_832739 or POPTR_833033 or POPTR_836979.
- H(+) + D-fructofuranose 1,6-bisphosphate(4-) + ADP <=> ATP + beta-D-fructofuranose 6-phosphate(2-) in the intracellular. ATP:D-fructose-6-phosphate 1-phosphotransferase (EC 2.7.1.11), encoded by POPTR_1116049 or POPTR_219726 or POPTR_280952 or POPTR_745171 or POPTR_819528 or POPTR_866992 or POPTR_577299 or POPTR_643486 or POPTR_653063 or POPTR_714722 or POPTR_735683 or POPTR_747730 or POPTR_825309.
- H2O + D-fructofuranose 1,6-bisphosphate(4-) <=> beta-D-fructofuranose 6-phosphate(2-) + phosphate in the intracellular. D-Fructose-1,6-bisphosphate 1-phosphohydrolase (EC 3.1.3.11), encoded by POPTR_577299 or POPTR_643486 or POPTR_653063 or POPTR_714722 or POPTR_735683 or POPTR_747730 or POPTR_825309 or POPTR_1116049 or POPTR_219726 or POPTR_280952 or POPTR_745171 or POPTR_819528 or POPTR_866992.
- H(+) + ADP + beta-D-fructofuranose 6-phosphate(2-) <=> beta-D-fructofuranose + ATP in the intracellular. ATP:D-fructose 6-phosphotransferase (EC 2.7.1.1, 2.7.1.4), encoded by POPTR_764893 or POPTR_768035 or POPTR_797614 or POPTR_815248 or POPTR_818799 or POPTR_825877 or POPTR_411030 or POPTR_562225 or POPTR_570537 or POPTR_575736 or POPTR_741475 or POPTR_800560 or POPTR_926413.
- H(+) + NADH(2-) + beta-D-fructofuranose <=> D-glucitol + NAD(+) in the intracellular. D-Glucitol:NAD+ 2-oxidoreductase (EC 1.1.1.12, 1.1.1.14, 1.1.1.15, 1.1.1.9), encoded by POPTR_823499 or POPTR_890818.
- alpha-D-glucose <=> beta-D-fructofuranose in the intracellular. alpha-D-Glucose aldose-ketose-isomerase (EC 5.3.1.5), encoded by POPTR_737826.
- H2O + beta-D-fructofuranose 2,6-bisphosphate(4-) <=> beta-D-fructofuranose 6-phosphate(2-) + phosphate in the intracellular. beta-D-fructose-2,6-bisphosphate 2-phosphohydrolase (EC 3.1.3.25, 3.1.3.46), encoded by POPTR_815458 or POPTR_821351.
- beta-D-fructofuranose 6-phosphate(2-) <=> D-mannopyranose 6-phosphate(2-) in the intracellular. D-mannose-6-phosphate aldose-ketose-isomerase (EC 5.3.1.8), encoded by POPTR_758948.
- H(+) + D-mannopyranose 6-phosphate(2-) + ADP <=> D-mannopyranose + ATP in the intracellular. ATP:D-mannose 6-phosphotransferase (EC 2.7.1.1, 2.7.1.7), encoded by POPTR_764893 or POPTR_768035 or POPTR_797614 or POPTR_815248 or POPTR_818799 or POPTR_825877.
- 2 H(+) + D-mannopyranose 6-phosphate(2-) + Protein histidine <=> D-mannopyranose + Protein N(pi)-phospho-L-histidine in the intracellular. Protein-N(pai)-phosphohistidine:sugar N(pai)-phosphotransferase (EC 2.7.1.69), encoded by POPTR_764893 or POPTR_768035 or POPTR_797614 or POPTR_815248 or POPTR_818799 or POPTR_825877.
- alpha-D-mannose 1-phosphate(2-) <=> D-mannopyranose 6-phosphate(2-) in the intracellular. D-mannose 6-phosphate 1,6-phosphomutase (EC 5.4.2.8), encoded by POPTR_748018 or POPTR_823949.
- H(+) + D-fructofuranose 1,6-bisphosphate(4-) + phosphate <=> diphosphate(3-) + beta-D-fructofuranose 6-phosphate(2-) in the intracellular. diphosphate:D-fructose-6-phosphate 1-phosphotransferase (EC 2.7.1.90), encoded by POPTR_1093153 or POPTR_550714 or POPTR_761666 or POPTR_828526.
- H(+) + GTP + alpha-D-mannose 1-phosphate(2-) <=> diphosphate(3-) + GDP-alpha-D-mannose in the intracellular. GTP:alpha-D-mannose-1-phosphate guanylyltransferase (EC 2.7.7.13), encoded by POPTR_1095402 or POPTR_655658 or POPTR_656143 or POPTR_659626 or POPTR_819183 or POPTR_835143.
- H2O + GDP-4-dehydro-6-deoxy-alpha-D-mannose(2-) <=> GDP-alpha-D-mannose in the intracellular. GDP-mannose 4,6-hydro-lyase (GDP-4-dehydro-6-deoxy-D-mannose-forming) (EC 4.2.1.47), encoded by POPTR_1083784 or POPTR_836590.
- H(+) + GDP-alpha-D-mannose + phosphate <=> H(+) + GDP(2-) + alpha-D-mannose 1-phosphate(2-) in the intracellular. GDP:D-mannose-1-phosphate guanylyltransferase (EC 2.7.7.22), encoded by POPTR_1095402 or POPTR_655658 or POPTR_656143 or POPTR_659626 or POPTR_819183 or POPTR_835143.
- H(+) + GDP-4-dehydro-6-deoxy-alpha-D-mannose(2-) + NADPH <=> GDP-beta-L-fucose(2-) + NADP(+) in the intracellular. GDP-L-fucose:NADP+ 4-oxidoreductase (3,5-epimerizing) (EC 1.1.1.271), encoded by POPTR_561376 or POPTR_737925.
- H(+) + beta-L-fucose 1-phosphate(2-) + ADP <=> ATP + L-fucose in the intracellular. ATP:6-deoxy-L-galactose 1-phosphotransferase (EC 2.7.1.52), encoded by POPTR_664148.

Genes: POPTR_578574, POPTR_708143, POPTR_713130, POPTR_744909, POPTR_802978, POPTR_822107, POPTR_832739, POPTR_833033, POPTR_836979, POPTR_558071, POPTR_656103, POPTR_713199, POPTR_721810, POPTR_724697, POPTR_815347, POPTR_1116049, POPTR_219726, POPTR_280952, POPTR_745171, POPTR_819528, POPTR_866992, POPTR_577299, POPTR_643486, POPTR_653063, POPTR_714722, POPTR_735683, POPTR_747730, POPTR_825309, POPTR_823499, POPTR_890818, POPTR_737826, POPTR_764893, POPTR_768035, POPTR_797614, POPTR_815248, POPTR_818799, POPTR_825877, POPTR_411030, POPTR_562225, POPTR_570537, POPTR_575736, POPTR_741475, POPTR_800560, POPTR_926413, POPTR_815458, POPTR_821351, POPTR_758948, POPTR_748018, POPTR_823949, POPTR_561376, POPTR_737925, POPTR_1083784, POPTR_836590, POPTR_1095402, POPTR_655658, POPTR_656143, POPTR_659626, POPTR_819183, POPTR_835143, POPTR_1093153, POPTR_550714, POPTR_761666, POPTR_828526, POPTR_664148